# Protein biosynthesis > ribosome biogenesis > small ribosomal subunit (SSU) > SSU processome > pre-40S ribosomal subunit nuclear assembly > assembly factor (UTP11)

Organism: Oryza sativa ssp. indica
Source: MapMan bin assignment (PLAZA 5.0)

Genes assigned to this bin (1):
- OsR498G0102186800.01

Identifier: 17.1.3.2.1.12
Parent bin: Protein biosynthesis > ribosome biogenesis > small ribosomal subunit (SSU) > SSU processome > pre-40S ribosomal subunit nuclear assembly
